Carbohydrate-active enzymes of one genome, by CAZy family (locus or protein name [GenBank protein]).
Glycoside Hydrolases (GH) in 47 proteins; GlycosylTransferases (GT) in 36 proteins; Polysaccharide Lyases (PL) in 7 proteins; Carbohydrate Esterases (CE) in 4 proteins; Carbohydrate-Binding Modules (CBM) in 10 proteins

GH1
  QJR42_06250 [WWV29131.1]
  QJR42_04760 [WWV28858.1]
  QJR42_06700 [WWV29216.1]
  QJR42_06155 (AscB) [WWV29112.1]
  QJR42_07340 [WWV29335.1]
  QJR42_00530 [WWV28073.1]
  QJR42_11090 [WWV26127.1]
GH2
  QJR42_13180 [WWV26512.1]
GH3
  QJR42_08495 (NagZ) [WWV29550.1]
  QJR42_02630 [WWV28463.1]
GH4
  QJR42_01270 [WWV28214.1]
  QJR42_16160 [WWV27055.1]
GH5+CBM35
  QJR42_00525 [WWV30146.1]
GH8
  QJR42_00690 (BcsZ) [WWV28101.1]
GH13
  QJR42_00275 [WWV28025.1]
  QJR42_12680 (AmyA) [WWV26420.1]
  QJR42_02170 (TreC) [WWV28376.1]
GH20
  QJR42_15115 [WWV26863.1]
GH23
  QJR42_11665 [WWV26231.1]
  QJR42_17980 (SltY) [WWV27385.1]
  QJR42_03465 (MltC) [WWV28619.1]
  QJR42_05095 (MltF) [WWV28922.1]
  QJR42_12445 [WWV26379.1]
GH23+CBM50+CBM50
  QJR42_04515 (MltD) [WWV28812.1]
GH24
  QJR42_09545 [WWV29735.1]
  QJR42_09390 [WWV30019.1]
  QJR42_12510 [WWV26391.1]
  QJR42_08665 [WWV29582.1]
GH28
  QJR42_20505 [WWV27821.1]
GH31
  QJR42_03850 [WWV28689.1]
GH32
  QJR42_08630 [WWV29575.1]
  QJR42_18160 [WWV27416.1]
GH73
  QJR42_12990 (FlgJ) [WWV26475.1]
GH77
  QJR42_01080 (MalQ) [WWV28176.1]
GH102
  QJR42_04120 (MltA) [WWV28739.1]
GH103
  QJR42_09935 [WWV29808.1]
  QJR42_06185 (MltB) [WWV29118.1]
GH108
  QJR42_09145 [WWV29671.1]
GH171
  QJR42_02640 [WWV28465.1]
GH186
  QJR42_08265 [WWV30005.1]
GHnc
  QJR42_08440 (MltG) [WWV29539.1]
GT2
  QJR42_11560 (ArnC) [WWV26212.1]
  QJR42_15595 [WWV26949.1]
  QJR42_21020 [WWV27911.1]
  QJR42_08270 (MdoH) [WWV29506.1]
  QJR42_01360 [WWV28231.1]
  QJR42_12145 (PgaC) [WWV26323.1]
  QJR42_04450 [WWV28800.1]
  QJR42_00680 (BcsA) [WWV28100.1]
GT4
  QJR42_15580 [WWV26946.1]
  QJR42_18205 [WWV27425.1]
GT5
  QJR42_01030 (GlgA) [WWV30151.1]
GT9
  QJR42_01355 [WWV28230.1]
  QJR42_21010 (RfaC) [WWV27910.1]
  QJR42_18260 (RfaQ) [WWV27435.1]
  QJR42_21005 (RfaF) [WWV27909.1]
GT19
  QJR42_04280 (LpxB) [WWV28771.1]
GT26
  QJR42_20425 (WecG) [WWV27806.1]
GT28
  QJR42_17590 (MurG) [WWV27311.1]
GT30
  QJR42_21015 (WaaA) [WWV30145.1]
GT35
  QJR42_01075 (MalP) [WWV28175.1]
  QJR42_01035 (GlgP) [WWV28167.1]
GT41
  QJR42_16295 [WWV27080.1]
GT51
  QJR42_02375 (MtgA) [WWV28416.1]
  QJR42_01170 (MrcA) [WWV28194.1]
  QJR42_17305 (MrcB) [WWV27259.1]
  QJR42_05265 (PbpC) [WWV28954.1]
GT56
  QJR42_20435 [WWV27808.1]
GT60
  QJR42_13665 [WWV26600.1]
GT83
  QJR42_11545 (ArnT) [WWV26209.1]
GT84+GH189+GH94
  QJR42_16150 [WWV27053.1]
GT119
  QJR42_15295 (MrdB) [WWV26892.1]
  QJR42_17595 (FtsW) [WWV27312.1]
GT120
  QJR42_20430 (WzyE) [WWV27807.1]
GT121
  QJR42_08615 (Waal-oS) [WWV30008.1]
  QJR42_18255 (Waal-pS) [WWV27434.1]
GTnc
  QJR42_18190 [WWV27422.1]
PL2
  QJR42_11745 [WWV26247.1]
  QJR42_00710 [WWV28105.1]
PL17
  QJR42_18590 [WWV27495.1]
PL22
  QJR42_11795 (OgL) [WWV26256.1]
PL38
  QJR42_18585 [WWV30117.1]
  QJR42_14465 [WWV26750.1]
  QJR42_18560 [WWV27490.1]
CE4+GH153
  QJR42_12150 (PgaB) [WWV26324.1]
CE8
  QJR42_18175 [WWV27419.1]
CE9
  QJR42_15145 (NagA) [WWV26869.1]
CE11
  QJR42_17560 (LpxC) [WWV27305.1]
CBM32
  QJR42_00715 [WWV28106.1]
CBM34+GH13
  QJR42_16055 (MalZ) [WWV27035.1]
CBM48+GH13
  QJR42_01015 (GlgB) [WWV28164.1]
  QJR42_01020 (GlgX) [WWV28165.1]
CBM50
  QJR42_12015 (ActS) [WWV30051.1]
  QJR42_17080 (NlpD) [WWV30101.1]
  QJR42_09840 (MepM) [WWV29792.1]
CBM50+CBM50
  QJR42_19005 (AmiB) [WWV30122.1]

Together, these records describe Yersinia enterocolitica Y115.